A KEGG organism pathway
Organism: Microlunatus phosphovorus (Prokaryotes > Bacteria > Actinomycetota > Microlunatus)
The steps and any description are KEGG's general ones. This genome's genes are matched to them by orthology.

Reactions:
- Chorismate => Anthranilate. Chorismate + L-Glutamine <=> Anthranilate + Pyruvate + L-Glutamate (R00986, EC 4.1.3.27). Catalysed by anthranilate synthase component I: trpE (MLP_29320).

The pathway described above: Phenazine biosynthesis - Microlunatus phosphovorus
KEGG pathway mph00405
Class: Metabolism > Biosynthesis of other secondary metabolites
